2-deoxy-D-ribose 1-phosphate degradation in Roseivirga misakiensis

Class: Carbohydrate degradation. Proteins placed by automatic annotation (unreviewed entries).

Sub-pathway: D-glyceraldehyde 3-phosphate and acetaldehyde from 2-deoxy-alpha-D-ribose 1-phosphate
Step 2 of 2: deoxyribose-phosphate aldolase (EC 4.1.2.4). Genes: deoC (BFP71_07215, A0A1E5T3P9)
  2-deoxy-D-ribose 5-phosphate = D-glyceraldehyde 3-phosphate + acetaldehyde [RHEA:12821]
